One subsystem of Gut microbiome atlas model msp_1189, a genome-scale metabolic model of unclassified Clostridiales 2 (metagenomic species pangenome msp_1189): 10 reactions.
The model file names no subsystems; reactions are grouped by the subsystem or pathway that their identifiers have in BiGG, VMH, KEGG or MetaCyc, so a group may be only a fragment of its pathway.

1. L-Serine hydro-lyase (adding indoleglycerol-phosphate), EC 4.2.1.20
   L-Serine + indol => H2O + L-Tryptophan  (cytosol)

2. Phosphoenolpyruvate:D-erythrose-4-phosphate, EC 2.5.1.54, 4.1.2.15
   H2O + Phosphoenolpyruvate + D-Erythrose4-phosphate => Phosphate + H+ + DAHP  (cytosol)

3. 2-Dehydro-3-deoxy-D-arabino-heptonate 7-phosphate phosphate-lyase, EC 4.2.3.4, 4.6.1.3
   DAHP => Phosphate + H+ + 5-Dehydroquinate  (cytosol)

4. 3-Dehydroquinate hydro-lyase, EC 4.2.1.10
   5-Dehydroquinate => H2O + 3-Dehydroshikimate  (cytosol)

5. Shikimate:NADP+ 5-oxidoreductase, EC 1.1.1.25, 1.1.1.282
   NADP + Shikimate <=> NADPH + H+ + 3-Dehydroshikimate  (cytosol)

6. (1S,2R)-1-C-(indol-3-yl)glycerol 3-phosphate, EC 4.1.2.8, 4.2.1.20
   Glyceraldehyde3-phosphate + indol => Indoleglycerol phosphate  (cytosol)

7. ATP:shikimate 3-phosphotransferase, EC 2.7.1.71
   ATP + Shikimate => ADP + 3-phosphoshikimate  (cytosol)

8. Phosphoenolpyruvate:3-phosphoshikimate, EC 2.5.1.19
   Phosphoenolpyruvate + 3-phosphoshikimate <=> Phosphate + H+ + 5-O--1-Carboxyvinyl-3-phosphoshikimate  (cytosol)

9. 5-O-(1-Carboxyvinyl)-3-phosphoshikimate phosphate-lyase, EC 4.2.3.5
   5-O--1-Carboxyvinyl-3-phosphoshikimate => Phosphate + H+ + Chorismate  (cytosol)

10. 1-(2-Carboxyphenylamino)-1-deoxy-D-ribulose-5-phosphate, EC 4.1.1.48
   H+ + 1-(2-carboxyphenylamino)-1-deoxyribulose 5-phosphate => H2O + CO2 + Indoleglycerol phosphate  (cytosol)

Subsystem: Phenylalanine, tyrosine and tryptophan biosynthesis